Organism: Chitinophaga cymbidii. Proteins placed by automatic annotation (unreviewed entries).

Sub-pathway: L-valine from pyruvate
Step 1 of 4: acetolactate synthase (EC 2.2.1.6). Genes: ilvH (CCY01nite_27470, A0A512RLA6), ilvB (CCY01nite_27460, A0A512RLB4)
  2 pyruvate + H(+) = (2S)-2-acetolactate + CO2 [RHEA:25249]
Step 3 of 4: dihydroxy-acid dehydratase (EC 4.2.1.9). Genes: ilvD (CCY01nite_27450, A0A512RL98)
  (2R,3R)-2,3-dihydroxy-3-methylpentanoate = (S)-3-methyl-2-oxopentanoate + H2O [RHEA:27694]
  (2R)-2,3-dihydroxy-3-methylbutanoate = 3-methyl-2-oxobutanoate + H2O [RHEA:24809]
Step 4 of 4: branched-chain-amino-acid transaminase (EC 2.6.1.42). Genes: ilvE_2 (CCY01nite_27440, A0A512RLA7)
  L-leucine + 2-oxoglutarate = 4-methyl-2-oxopentanoate + L-glutamate [RHEA:18321]
  L-isoleucine + 2-oxoglutarate = (S)-3-methyl-2-oxopentanoate + L-glutamate [RHEA:24801]
  L-valine + 2-oxoglutarate = 3-methyl-2-oxobutanoate + L-glutamate [RHEA:24813]
Step 4 of 4: branched-chain-amino-acid transaminase (EC 2.6.1.42). Genes: CCY01nite_24810 (A0A512RKH5)
  L-isoleucine + 2-oxoglutarate = (S)-3-methyl-2-oxopentanoate + L-glutamate [RHEA:24801]
  L-leucine + 2-oxoglutarate = 4-methyl-2-oxopentanoate + L-glutamate [RHEA:18321]
  L-valine + 2-oxoglutarate = 3-methyl-2-oxobutanoate + L-glutamate [RHEA:24813]

Not placed at a step:
Other members. Genes: CCY01nite_27480 (A0A512RLA1)

Pathway: L-valine biosynthesis (amino-acid biosynthesis) in Chitinophaga cymbidii.
